# Cyanoamino acid metabolism - Streptomyces nodosus
KEGG pathway snq00460
Organism: Streptomyces nodosus (Prokaryotes > Bacteria > Actinomycetota > Streptomyces)
The steps and any description are KEGG's general ones. This genome's genes are matched to them by orthology.
Class: Metabolism > Metabolism of other amino acids

## Reactions
- Formamide => Ammonia. Formamide + H2O <=> Formate + Ammonia (R00524, EC 3.5.1.49). Catalysed by formamidase: CP978_33645.
- 3-Cyano-L-alanine => gamma-Glutamyl-beta-cyanoalanine. 3-Cyano-L-alanine + L-Glutamate <=> gamma-Glutamyl-beta-cyanoalanine + H2O (R03970, EC 2.3.2.2). Catalysed by gamma-glutamyltranspeptidase / glutathione hydrolase: ggt (CP978_26910), CP978_33480.
- 3-Aminopropiononitrile => gamma-Glutamyl-beta-aminopropiononitrile. 3-Aminopropiononitrile + L-Glutamate <=> gamma-Glutamyl-beta-aminopropiononitrile + H2O (R03971, EC 2.3.2.2). Catalysed by gamma-glutamyltranspeptidase / glutathione hydrolase: ggt, CP978_33480.
- Dhurrin => (S)-4-Hydroxymandelonitrile. Dhurrin + H2O <=> (S)-4-Hydroxymandelonitrile + beta-D-Glucose (R10035, EC 3.2.1.21). Catalysed by beta-glucosidase: CP978_11515, CP978_23795, CP978_24450; beta-glucosidase: CP978_11850, CP978_13035, CP978_30880, CP978_32395.
- Glycine <=> L-Serine. 5,10-Methylenetetrahydrofolate + Glycine + H2O <=> Tetrahydrofolate + L-Serine (R00945, EC 2.1.2.1). Catalysed by glycine hydroxymethyltransferase: CP978_20680, CP978_23050, CP978_23480.
- Prunasin => Mandelonitrile. Prunasin + H2O <=> Mandelonitrile + D-Glucose (R02558, EC 3.2.1.21). Catalysed by beta-glucosidase: CP978_11515, CP978_23795, CP978_24450; beta-glucosidase: CP978_11850, CP978_13035, CP978_30880, CP978_32395.
- Amygdalin => Prunasin. Prunasin + D-Glucose <=> Amygdalin + H2O (R02985, EC 3.2.1.21). Catalysed by beta-glucosidase: CP978_11515, CP978_23795, CP978_24450; beta-glucosidase: CP978_11850, CP978_13035, CP978_30880, CP978_32395.
- Lotaustralin => (2R)-2-Hydroxy-2-methylbutanenitrile. Lotaustralin + H2O <=> (2R)-2-Hydroxy-2-methylbutanenitrile + beta-D-Glucose (R10039, EC 3.2.1.21). Catalysed by beta-glucosidase: CP978_11515, CP978_23795, CP978_24450; beta-glucosidase: CP978_11850, CP978_13035, CP978_30880, CP978_32395.
- Linamarin => Acetone cyanohydrin. Linamarin + H2O <=> Acetone cyanohydrin + beta-D-Glucose (R10040, EC 3.2.1.21). Catalysed by beta-glucosidase: CP978_11515, CP978_23795, CP978_24450; beta-glucosidase: CP978_11850, CP978_13035, CP978_30880, CP978_32395.

## Compounds on the reference map, across all species
Ammonia; Glycine; L-Aspartate; L-Serine; L-Phenylalanine; L-Tyrosine; L-Cysteine; L-Asparagine; L-Valine; Glutamate; L-Isoleucine; Formamide; Mandelonitrile; Prunasin; Hydrogen cyanide; Alanine; Linamarin; 3-Cyano-L-alanine; Acetone cyanohydrin; N-Hydroxy-L-tyrosine; (E)-2-Methylpropanal oxime; (S)-4-Hydroxymandelonitrile; (E)-4-Hydroxyphenylacetaldoxime; Dhurrin; 3-Aminopropiononitrile; gamma-Glutamyl-beta-cyanoalanine; alpha-Aminopropiononitrile; gamma-Amino-gamma-cyanobutanoate; gamma-Glutamyl-beta-aminopropiononitrile; Amygdalin; Lotaustralin; N,N-Dihydroxy-L-tyrosine; Phenylacetonitrile; (Z)-Phenylacetaldehyde oxime; (2R)-2-Hydroxy-2-methylbutanenitrile; (E)-2-Methylbutanal oxime; N-Hydroxy-L-phenylalanine; (E)-Phenylacetaldoxime; N,N-Dihydroxy-L-phenylalanine; N-Hydroxy-L-isoleucine; N,N-Dihydroxy-L-isoleucine; (Z)-2-Methylbutanal oxime; N-Hydroxy-L-valine; N,N-Dihydroxy-L-valine; (Z)-2-Methylpropanal oxime

## Related pathways
- Alanine, aspartate and glutamate metabolism; Glycine, serine and threonine metabolism; Cysteine and methionine metabolism; Valine, leucine and isoleucine biosynthesis; Tyrosine metabolism; Phenylalanine metabolism; beta-Alanine metabolism; Selenocompound metabolism; D-Amino acid metabolism; Glutathione metabolism; Nitrogen metabolism
